Nitrate reduction (assimilation) in Azoarcus indigens

Class: Nitrogen metabolism. Proteins placed by automatic annotation (unreviewed entries).

Other members. Genes: C7389_10781 (A0A4R6E0Y0)
